Aminoacyl-tRNA synthetases in Cognaticolwellia beringensis NB097-1

Genome GCF_002076895.1 (Gammaproteobacteria); 21 of 26 orthologous groups present.

- AlaS, Alanyl-tRNA synthetase (COG0013; EC 6.1.1.7): B5D82_RS02885 (WP_081149105.1, 874 aa)
  tRNA(Ala) + L-alanine + ATP = L-alanyl-tRNA(Ala) + AMP + diphosphate
- AsnS, Aspartyl/asparaginyl-tRNA synthetase (COG0017; EC 6.1.1.22): B5D82_RS04880 (WP_081149660.1, 466 aa), B5D82_RS17345 (WP_081153305.1, 466 aa)
  tRNA(Asn) + L-asparagine + ATP = L-asparaginyl-tRNA(Asn) + AMP + diphosphate + H(+)
- ArgS, Arginyl-tRNA synthetase (COG0018; EC 6.1.1.19): B5D82_RS14240 (WP_081152441.1, 579 aa)
  tRNA(Arg) + L-arginine + ATP = L-arginyl-tRNA(Arg) + AMP + diphosphate
- AspS, Aspartyl-tRNA synthetase (COG0173; EC 6.1.1.12): B5D82_RS13660 (WP_081154508.1, 594 aa)
  tRNA(Asp) + L-aspartate + ATP = L-aspartyl-tRNA(Asp) + AMP + diphosphate
- CysS, Cysteinyl-tRNA synthetase (COG0215; EC 6.1.1.16): B5D82_RS13145 (WP_081152135.1, 460 aa)
  tRNA(Cys) + L-cysteine + ATP = L-cysteinyl-tRNA(Cys) + AMP + diphosphate
- GatA, Asp-tRNAAsn/Glu-tRNAGln amidotransferase A subunit or related amidase (COG0154; EC 6.3.5.7): B5D82_RS00965 (WP_081148495.1, 511 aa), B5D82_RS11185 (WP_081151585.1, 524 aa)
  L-glutamyl-tRNA(Gln) + L-glutamine + ATP + H2O = L-glutaminyl-tRNA(Gln) + L-glutamate + ADP + phosphate + H(+)
- GlyS, Glycyl-tRNA synthetase beta subunit (COG0751; EC 6.1.1.14): B5D82_RS08100 (WP_081150623.1, 688 aa)
  tRNA(Gly) + glycine + ATP = glycyl-tRNA(Gly) + AMP + diphosphate
- GlyQ, Glycyl-tRNA synthetase alpha subunit (COG0752; EC 6.1.1.14): B5D82_RS08105 (WP_081150625.1, 311 aa)
  tRNA(Gly) + glycine + ATP = glycyl-tRNA(Gly) + AMP + diphosphate
- HisS, Histidyl-tRNA synthetase (COG0124; EC 6.1.1.21): B5D82_RS11865 (WP_081151776.1, 424 aa)
  tRNA(His) + L-histidine + ATP = L-histidyl-tRNA(His) + AMP + diphosphate + H(+)
- IleS, Isoleucyl-tRNA synthetase (COG0060; EC 6.1.1.5): B5D82_RS14710 (WP_081152568.1, 945 aa)
  tRNA(Ile) + L-isoleucine + ATP = L-isoleucyl-tRNA(Ile) + AMP + diphosphate
- LeuS, Leucyl-tRNA synthetase (COG0495; EC 6.1.1.4): B5D82_RS02310 (WP_081148901.1, 863 aa)
  tRNA(Leu) + L-leucine + ATP = L-leucyl-tRNA(Leu) + AMP + diphosphate
- LysU, Lysyl-tRNA synthetase (class II) (COG1190; EC 6.1.1.6): B5D82_RS02685 (WP_081149016.1, 513 aa)
  tRNA(Lys) + L-lysine + ATP = L-lysyl-tRNA(Lys) + AMP + diphosphate
- MetG, Methionyl-tRNA synthetase (COG0143; EC 6.1.1.10): B5D82_RS04610 (WP_081149595.1, 709 aa)
  tRNA(Met) + L-methionine + ATP = L-methionyl-tRNA(Met) + AMP + diphosphate
- PheS, Phenylalanyl-tRNA synthetase alpha subunit (COG0016; EC 6.1.1.20): B5D82_RS04945 (WP_081149673.1, 326 aa)
  tRNA(Phe) + L-phenylalanine + ATP = L-phenylalanyl-tRNA(Phe) + AMP + diphosphate + H(+)
- PheT, Phenylalanyl-tRNA synthetase beta subunit (COG0072; EC 6.1.1.20): B5D82_RS04950 (WP_081149675.1, 803 aa)
  tRNA(Phe) + L-phenylalanine + ATP = L-phenylalanyl-tRNA(Phe) + AMP + diphosphate + H(+)
- ProS, Prolyl-tRNA synthetase (COG0442; EC 6.1.1.15): B5D82_RS18730 (WP_081153853.1, 569 aa)
  tRNA(Pro) + L-proline + ATP = L-prolyl-tRNA(Pro) + AMP + diphosphate
- SerS, Seryl-tRNA synthetase (COG0172; EC 6.1.1.11): B5D82_RS18070 (WP_081153640.1, 427 aa)
  (1) tRNA(Ser) + L-serine + ATP = L-seryl-tRNA(Ser) + AMP + diphosphate + H(+). (2) tRNA(Sec) + L-serine + ATP = L-seryl-tRNA(Sec) + AMP + diphosphate + H(+)
- TrpS, Tryptophanyl-tRNA synthetase (COG0180; EC 6.1.1.2): B5D82_RS09890 (WP_081151207.1, 334 aa)
  tRNA(Trp) + L-tryptophan + ATP = L-tryptophyl-tRNA(Trp) + AMP + diphosphate + H(+)
- TyrS, Tyrosyl-tRNA synthetase (COG0162; EC 6.1.1.1): B5D82_RS06875 (WP_081150189.1, 399 aa)
  tRNA(Tyr) + L-tyrosine + ATP = L-tyrosyl-tRNA(Tyr) + AMP + diphosphate + H(+)
- ThrS, Threonyl-tRNA synthetase (COG0441; EC 6.1.1.3): B5D82_RS04910 (WP_081149665.1, 636 aa)
  tRNA(Thr) + L-threonine + ATP = L-threonyl-tRNA(Thr) + AMP + diphosphate + H(+)
- ValS, Valyl-tRNA synthetase (COG0525; EC 6.1.1.9): B5D82_RS00735 (WP_081148423.1, 956 aa)
  tRNA(Val) + L-valine + ATP = L-valyl-tRNA(Val) + AMP + diphosphate
Not found in this genome: GatB (COG0064), GatC (COG0721), GRS1 (COG0423), LysS (COG1384), SepRS (COG2024)
